Organism: Arachis duranensis
Source: PlantRegMap
Method: promoter scan with the factor's binding motif, no further support

Genes with the motif in their promoter (1441):
Aradu.007YB, Aradu.0124J, Aradu.01SZZ, Aradu.031YC, Aradu.041C0, Aradu.04GDY, Aradu.04W2L, Aradu.0508T, Aradu.06H1M, Aradu.06JB2, Aradu.06TG1, Aradu.07I6M, Aradu.08EQ7, Aradu.0A7CN, Aradu.0C9TU, Aradu.0EL8X, Aradu.0F80G, Aradu.0GW00, Aradu.0H7N0, Aradu.0HI4R, Aradu.0JL20, Aradu.0ME59, Aradu.0PQ9M, Aradu.0T1AL, Aradu.0TE6L,
Aradu.0U9TT, Aradu.0XC64, Aradu.0Y28S, Aradu.0Y7XH, Aradu.0ZK5Z, Aradu.11Q08, Aradu.11Z0M, Aradu.1235N, Aradu.124YI, Aradu.12FC3, Aradu.134RU, Aradu.13PJQ, Aradu.149WS, Aradu.14VZ2, Aradu.157ST, Aradu.15CZ1, Aradu.15QQT, Aradu.16R0D, Aradu.175L3, Aradu.17AIM, Aradu.17B05, Aradu.17CVU, Aradu.17JBY, Aradu.17RL1, Aradu.17X94,
Aradu.17ZIX, Aradu.18NVF, Aradu.18PBT, Aradu.18XUI, Aradu.1AJ1T, Aradu.1B80H, Aradu.1C5U5, Aradu.1D069, Aradu.1D399, Aradu.1D4XY, Aradu.1E0KB, Aradu.1ET1N, Aradu.1F1FD, Aradu.1F8U9, Aradu.1FQ73, Aradu.1GS41, Aradu.1IX3W, Aradu.1KA4U, Aradu.1L0RP, Aradu.1L0ZV, Aradu.1L636, Aradu.1L6HR, Aradu.1L75J, Aradu.1L99Z, Aradu.1MJ26,
Aradu.1N0JJ, Aradu.1NR1F, Aradu.1P9QZ, Aradu.1PQ4F, Aradu.1Q849, Aradu.1RE3L, Aradu.1RQ4M, Aradu.1RW4Q, Aradu.1TH42, Aradu.1UQ51, Aradu.1VP0H, Aradu.1X1DY, Aradu.1Y3FC, Aradu.1ZD47, Aradu.1ZH0J, Aradu.20BW4, Aradu.20W1Q, Aradu.217QF, Aradu.21XPN, Aradu.22BDB, Aradu.22G7E, Aradu.238W9, Aradu.24PJW, Aradu.25KN6, Aradu.25S4L,
Aradu.26AKA, Aradu.26CN0, Aradu.26U2T, Aradu.26XAX, Aradu.276FV, Aradu.27GS4, Aradu.27X8G, Aradu.283VB, Aradu.28EZY, Aradu.28ZLL, Aradu.29AS3, Aradu.29R2I, Aradu.2A2BJ, Aradu.2AL0N, Aradu.2B55X, Aradu.2BH62, Aradu.2CW1T, Aradu.2DC8X, Aradu.2F17T, Aradu.2H0R0, Aradu.2I9AA, Aradu.2J2S8, Aradu.2J762, Aradu.2JA77, Aradu.2K11I,
Aradu.2K7B5, Aradu.2L303, Aradu.2L462, Aradu.2M68Q, Aradu.2M8T2, Aradu.2M9KU, Aradu.2MF0J, Aradu.2NE99, Aradu.2QX0T, Aradu.2SV9K, Aradu.2TG90, Aradu.2TV9Y, Aradu.2U645, Aradu.2V3PB, Aradu.2V9Y1, Aradu.2VJ1E, Aradu.2Y12I, Aradu.2YY0I, Aradu.2Z2HZ, Aradu.30BBS, Aradu.30F2J, Aradu.30LB3, Aradu.30Y3N, Aradu.31LM6, Aradu.32491,
Aradu.32A9T, Aradu.33LL3, Aradu.344E5, Aradu.3602N, Aradu.366M2, Aradu.36UYV, Aradu.38N2U, Aradu.38Y8J, Aradu.38ZBE, Aradu.391ER, Aradu.39BYP, Aradu.39FGL, Aradu.39J25, Aradu.39KJY, Aradu.3C7YP, Aradu.3D1TM, Aradu.3E0C8, Aradu.3F83L, Aradu.3G22S, Aradu.3GN04, Aradu.3GX6J, Aradu.3H0BN, Aradu.3H35T, Aradu.3HU59, Aradu.3I1PV,
Aradu.3K3P7, Aradu.3KC9W, Aradu.3LU35, Aradu.3PN1P, Aradu.3Q8BC, Aradu.3QJ3K, Aradu.3RT4N, Aradu.3UN20, Aradu.3UT93, Aradu.3VW4U, Aradu.3WM3E, Aradu.3X3DN, Aradu.401JR, Aradu.404XL, Aradu.41A52, Aradu.41CRM, Aradu.41EZW, Aradu.42J3J, Aradu.42SQT, Aradu.42UNZ, Aradu.43D7U, Aradu.43GMM, Aradu.44A4W, Aradu.45T90, Aradu.46D27,
Aradu.46E12, Aradu.46TFL, Aradu.46VDC, Aradu.470ZP, Aradu.47XL4, Aradu.4921N, Aradu.4985V, Aradu.4AK3M, Aradu.4B7DJ, Aradu.4B7GY, Aradu.4CM13, Aradu.4D4A9, Aradu.4D4JI, Aradu.4EE9A, Aradu.4EV79, Aradu.4GY9P, Aradu.4HT9J, Aradu.4I33C, Aradu.4IF84, Aradu.4J3R3, Aradu.4K1ED, Aradu.4K83G, Aradu.4KE9F, Aradu.4M5JV, Aradu.4ME3V,
Aradu.4N3CI, Aradu.4R161, Aradu.4S34G, Aradu.4SZ8U, Aradu.4T5J3, Aradu.4V0GE, Aradu.4V7WC, Aradu.4W8L7, Aradu.4XE1V, Aradu.503J9, Aradu.51L64, Aradu.51SCJ, Aradu.525ET, Aradu.5296S, Aradu.52QVJ, Aradu.52WJQ, Aradu.555BT, Aradu.560A1, Aradu.56K2N, Aradu.5739Z, Aradu.584LW, Aradu.58ANJ, Aradu.58E40, Aradu.594KU, Aradu.59YA3,
Aradu.5A4RC, Aradu.5AE6D, Aradu.5B2K1, Aradu.5BK9D, Aradu.5BL9M, Aradu.5D0H9, Aradu.5D3K5, Aradu.5E9IQ, Aradu.5F5TI, Aradu.5G6NQ, Aradu.5G7H7, Aradu.5GR9V, Aradu.5H9U8, Aradu.5HL6P, Aradu.5I3AZ, Aradu.5J2V8, Aradu.5LP3Q, Aradu.5LT5X, Aradu.5MH0W, Aradu.5MZ2L, Aradu.5N5X7, Aradu.5T6PH, Aradu.5TG1B, Aradu.5X3H9, Aradu.5X3QA,
Aradu.5XE7I, Aradu.5Y9MM, Aradu.5ZT49, Aradu.61RDF, Aradu.6262P, Aradu.62KB0, Aradu.630IP, Aradu.63QHE, Aradu.647X1, Aradu.64IL2, Aradu.65GB6, Aradu.65NZB, Aradu.65QW9, Aradu.65TV0, Aradu.667B9, Aradu.66CGA, Aradu.66H3X, Aradu.67X2R, Aradu.68X4H, Aradu.68ZRY, Aradu.69JL5, Aradu.69MJ9, Aradu.6B025, Aradu.6BH73, Aradu.6BY4N,
Aradu.6D72R, Aradu.6FZ13, Aradu.6HG6K, Aradu.6I2MF, Aradu.6M2AA, Aradu.6M5ME, Aradu.6M9JS, Aradu.6MI8W, Aradu.6N08G, Aradu.6N8AN, Aradu.6P0XM, Aradu.6P1K0, Aradu.6S1DE, Aradu.6S1TP, Aradu.6U1SD, Aradu.6V1RT, Aradu.6V48W, Aradu.6WD6T, Aradu.6WN2X, Aradu.6XN0Z, Aradu.6Y1RT, Aradu.70NQH, Aradu.719RT, Aradu.71KHZ, Aradu.71SKG,
Aradu.71U9H, Aradu.72V59, Aradu.73S33, Aradu.73YP0, Aradu.74HRM, Aradu.751D4, Aradu.75AY8, Aradu.75YXP, Aradu.77CWS, Aradu.78CQ3, Aradu.78U2V, Aradu.791XB, Aradu.79JEZ, Aradu.7B3CD, Aradu.7D9HL, Aradu.7E69U, Aradu.7F1VN, Aradu.7FN0C, Aradu.7G8QU, Aradu.7HE2F, Aradu.7HS4G, Aradu.7I8AY, Aradu.7K688, Aradu.7K7BE, Aradu.7M0PQ,
Aradu.7M3LI, Aradu.7N4FV, Aradu.7P3IN, Aradu.7P81T, Aradu.7Q1J6, Aradu.7SN56, Aradu.7T319, Aradu.7T7GF, Aradu.7V04H, Aradu.7VE4J, Aradu.7WJ9D, Aradu.7X3WY, Aradu.7YB93, Aradu.7Z7V5, Aradu.80EGT, Aradu.81CK0, Aradu.81HXK, Aradu.83BR6, Aradu.83FUY, Aradu.83J5T, Aradu.83ZR4, Aradu.847IN, Aradu.84Y3F, Aradu.85G1X, Aradu.85INT,
Aradu.865GB, Aradu.86FYJ, Aradu.87371, Aradu.8766K, Aradu.87AIU, Aradu.87LE7, Aradu.88C37, Aradu.88CF0, Aradu.88E60, Aradu.88EGA, Aradu.88EH5, Aradu.88M7D, Aradu.8A4EQ, Aradu.8A6VJ, Aradu.8AT25, Aradu.8E8GF, Aradu.8F5KZ, Aradu.8G81K, Aradu.8GP5U, Aradu.8IN8U, Aradu.8KC25, Aradu.8KW68, Aradu.8M8BJ, Aradu.8MI05, Aradu.8U9GC,
Aradu.8W052, Aradu.8XK1K, Aradu.91NTC, Aradu.9332B, Aradu.93BUT, Aradu.93S2Z, Aradu.93Y1F, Aradu.94J1A, Aradu.94JTX, Aradu.94MD3, Aradu.95B31, Aradu.96H72, Aradu.97E5F, Aradu.98X54, Aradu.9A372, Aradu.9BE66, Aradu.9BM9J, Aradu.9C7Q3, Aradu.9D0BT, Aradu.9DF5A, Aradu.9G825, Aradu.9H1K7, Aradu.9H4V1, Aradu.9H7UC, Aradu.9HD3S,
Aradu.9I2RZ, Aradu.9J6QD, Aradu.9P0WV, Aradu.9SS42, Aradu.9T701, Aradu.9TL9J, Aradu.9V11P, Aradu.A0CAW, Aradu.A2J7X, Aradu.A2NGY, Aradu.A30Z4, Aradu.A3E1X, Aradu.A3IE4, Aradu.A3U7Y, Aradu.A49U5, Aradu.A4FXP, Aradu.A4ZJM, Aradu.A6TG7, Aradu.A6V6U, Aradu.A7BCC, Aradu.A7NLV, Aradu.A7QZ5, Aradu.A7WPS, Aradu.A8TMM, Aradu.A8YHA,
Aradu.A99DG, Aradu.A9DAK, Aradu.A9JEU, Aradu.AA2QE, Aradu.AA5UH, Aradu.AB9GK, Aradu.AC525, Aradu.ACF2U, Aradu.AD5J0, Aradu.ADX78, Aradu.AEX62, Aradu.AGY9K, Aradu.AH7GQ, Aradu.AJ37U, Aradu.AKB61, Aradu.AL4N0, Aradu.AL954, Aradu.AM7A8, Aradu.AN2GI, Aradu.AP0YI, Aradu.AP1SL, Aradu.AP1YP, Aradu.AP32J, Aradu.APC82, Aradu.AQR2G,
Aradu.AR5BD, Aradu.ARZ2Q, Aradu.ASH01, Aradu.AZ3DS, Aradu.AZ7IP, Aradu.B039Q, Aradu.B0ECA, Aradu.B0GHX, Aradu.B0RGQ, Aradu.B1RW3, Aradu.B240I, Aradu.B2GQ6, Aradu.B3I80, Aradu.B3L18, Aradu.B46IG, Aradu.B5MSE, Aradu.B5TNQ, Aradu.B5X95, Aradu.B63C9, Aradu.B6UN0, Aradu.B7GI8, Aradu.B8V66, Aradu.BA3FX, Aradu.BB67T, Aradu.BGD6L,
Aradu.BH653, Aradu.BI4ZP, Aradu.BJ55N, Aradu.BJF5P, Aradu.BL8NF, Aradu.BLQ67, Aradu.BP50D, Aradu.BP5PB, Aradu.BR0JN, Aradu.BR65G, Aradu.BR998, Aradu.BS19Y, Aradu.BS31B, Aradu.BS70J, Aradu.BUI3V, Aradu.BW3EA, Aradu.BW6LY, Aradu.BX4KC, Aradu.BZ66H, Aradu.C102A, Aradu.C1224, Aradu.C1IWL, Aradu.C342H, Aradu.C3N87, Aradu.C3PDS,
Aradu.C4M8B, Aradu.C50DR, Aradu.C5SHJ, Aradu.C5WCI, Aradu.C6EHZ, Aradu.C6JCF, Aradu.C6P70, Aradu.C71B7, Aradu.C7D76, Aradu.C7FFC, Aradu.C98MB, Aradu.C9WV0, Aradu.CB4YQ, Aradu.CB72V, Aradu.CD5BK, Aradu.CD92U, Aradu.CE10I, Aradu.CET8I, Aradu.CFZ39, Aradu.CG8VY, Aradu.CG9KF, Aradu.CH6U0, Aradu.CHQ4G, Aradu.CI09B, Aradu.CJP5L,
Aradu.CJQ6L, Aradu.CLV4G, Aradu.CM8HC, Aradu.CMW02, Aradu.CQ6IB, Aradu.CQI3F, Aradu.CR73K, Aradu.CS6EY, Aradu.CT3RQ, Aradu.CT66K, Aradu.CTQ6E, Aradu.CU0M3, Aradu.CU5HL, Aradu.CV6FA, Aradu.CVS4L, Aradu.CX1PI, Aradu.CX22A, Aradu.CX56M, Aradu.CXX9H, Aradu.CZG08, Aradu.D0FCJ, Aradu.D0JHR, Aradu.D0RIM, Aradu.D28GL, Aradu.D3L09,
Aradu.D41SZ, Aradu.D4KZD, Aradu.D51RM, Aradu.D56RT, Aradu.D5BCD, Aradu.D6BJZ, Aradu.D785Q, Aradu.D7CPW, Aradu.D7GFD, Aradu.D7HM2, Aradu.D7HWB, Aradu.D892Z, Aradu.D8CWI, Aradu.D8MN6, Aradu.D8RMH, Aradu.D8WXX, Aradu.D8Z9X, Aradu.D9MFL, Aradu.D9XCS, Aradu.DA3TQ, Aradu.DA6I6, Aradu.DBH0W, Aradu.DC71T, Aradu.DCM6W, Aradu.DGR2N,
Aradu.DIB1B, Aradu.DL649, Aradu.DMA2C, Aradu.DN87S, Aradu.DQH1A, Aradu.DR4C6, Aradu.DRV34, Aradu.DT22E, Aradu.DT9ZV, Aradu.DW5K2, Aradu.DWJ8H, Aradu.DXV32, Aradu.DY1G7, Aradu.DY81Z, Aradu.DYR5Y, Aradu.DYR9H, Aradu.DZ4LR, Aradu.DZ5MV, Aradu.E01RJ, Aradu.E02FY, Aradu.E0AA1, Aradu.E0KPU, Aradu.E0MR2, Aradu.E0XYA, Aradu.E142T,
Aradu.E1Y4G, Aradu.E25JL, Aradu.E2CMU, Aradu.E36SP, Aradu.E3GM7, Aradu.E3RS4, Aradu.E41UY, Aradu.E4EAA, Aradu.E4H6E, Aradu.E6490, Aradu.E6FD3, Aradu.E6K4L, Aradu.E74C2, Aradu.E9IYC, Aradu.E9QI4, Aradu.EA5H6, Aradu.EE05U, Aradu.EF5K9, Aradu.EG26U, Aradu.EH245, Aradu.EJ0WW, Aradu.EK988, Aradu.EPS0C, Aradu.EQ095, Aradu.EQ3HU,
Aradu.EQ4ZH, Aradu.EQ5F3, Aradu.EQ6UY, Aradu.EQG1T, Aradu.EQY0B, Aradu.F0BMK, Aradu.F2CUS, Aradu.F3745, Aradu.F4DXF, Aradu.F4VRK, Aradu.F6XCQ, Aradu.F7DPM, Aradu.F7LJA, Aradu.F7SJK, Aradu.F8HCE, Aradu.F8RBK, Aradu.F8VV9, Aradu.FAW25, Aradu.FB002, Aradu.FB2F2, Aradu.FBQ6H, Aradu.FC47F, Aradu.FCF70, Aradu.FCK70, Aradu.FDG48,
Aradu.FG9XS, Aradu.FH10G, Aradu.FJF3V, Aradu.FK6Z8, Aradu.FL5LP, Aradu.FPV9N, Aradu.FQ6XD, Aradu.FSE0J, Aradu.FU0W6, Aradu.FVA73, Aradu.FWK6L, Aradu.FX2GH, Aradu.FY3DY, Aradu.FZ3A3, Aradu.G002W, Aradu.G0412, Aradu.G0M2E, Aradu.G0NBN, Aradu.G14KF, Aradu.G19H7, Aradu.G1U4G, Aradu.G2YNI, Aradu.G31YK, Aradu.G3DPS, Aradu.G3XIU,
Aradu.G44X8, Aradu.G54CE, Aradu.G7TZ6, Aradu.G7YEW, Aradu.G94RL, Aradu.G9T63, Aradu.G9V5D, Aradu.GA601, Aradu.GB0MR, Aradu.GC9C4, Aradu.GDH79, Aradu.GF2SM, Aradu.GF2Y3, Aradu.GG5KP, Aradu.GH61D, Aradu.GHZ7R, Aradu.GIP5R, Aradu.GJ0WT, Aradu.GL7T6, Aradu.GM44I, Aradu.GN7W2, Aradu.GPN3U, Aradu.GS1TU, Aradu.GS7FA, Aradu.GU2WH,
Aradu.GU3PQ, Aradu.GU78I, Aradu.GV74G, Aradu.GY22L, Aradu.GZ5DT, Aradu.H1ZYW, Aradu.H21KT, Aradu.H2D6Q, Aradu.H2IIR, Aradu.H3S66, Aradu.H45WH, Aradu.H461B, Aradu.H4H2K, Aradu.H4UTD, Aradu.H4WMZ, Aradu.H56ZF, Aradu.H62ZL, Aradu.H81SM, Aradu.H954H, Aradu.H9YMJ, Aradu.HA1TA, Aradu.HA41X, Aradu.HD3EK, Aradu.HF0IF, Aradu.HG8HI,
Aradu.HGM1X, Aradu.HI72E, Aradu.HJV6B, Aradu.HL03T, Aradu.HLK79, Aradu.HME57, Aradu.HN2EM, Aradu.HNV5C, Aradu.HQ3P2, Aradu.HQ4AU, Aradu.HQF0H, Aradu.HQV6L, Aradu.HT9MM, Aradu.HTR5W, Aradu.HU8I6, Aradu.HU94F, Aradu.HV4ZQ, Aradu.HYV5G, Aradu.HZ3ZI, Aradu.HZ8IS, Aradu.HZI51, Aradu.HZN1J, Aradu.I08WU, Aradu.I10GE, Aradu.I1UKU,
Aradu.I59MW, Aradu.I5I69, Aradu.I5R55, Aradu.I6C6R, Aradu.I6TFF, Aradu.I72AU, Aradu.I78GV, Aradu.I7A9X, Aradu.I7K2L, Aradu.I7XNM, Aradu.I82PR, Aradu.I8PF6, Aradu.I8TCM, Aradu.I98S9, Aradu.I9QW2, Aradu.I9TIK, Aradu.I9U5I, Aradu.IA3CK, Aradu.IB2WE, Aradu.IB5A8, Aradu.IB669, Aradu.IC2R8, Aradu.IDL6T, Aradu.IE9A6, Aradu.IEU7A,
Aradu.IF4MM, Aradu.IFU5R, Aradu.IFX48, Aradu.IGJ3I, Aradu.IH56X, Aradu.IHD5E, Aradu.IHP1V, Aradu.IIC03, Aradu.IMH4B, Aradu.IN3UA, Aradu.IN9RK, Aradu.IP5ZV, Aradu.IS6LF, Aradu.IV7R0, Aradu.IX021, Aradu.IY93L, Aradu.IZ0CE, Aradu.J0B72, Aradu.J19J0, Aradu.J22W7, Aradu.J2SEX, Aradu.J3PLI, Aradu.J3UKS, Aradu.J41E5, Aradu.J4FX0,
Aradu.J6TC7, Aradu.J6ZTL, Aradu.J77I5, Aradu.J86YI, Aradu.J8J7N, Aradu.J8L6L, Aradu.J9IV1, Aradu.JEX5P, Aradu.JFH16, Aradu.JG252, Aradu.JG7GJ, Aradu.JGW2I, Aradu.JI7QV, Aradu.JK6JS, Aradu.JL1VC, Aradu.JMD12, Aradu.JMX17, Aradu.JNZ5A, Aradu.JPN6T, Aradu.JRV9Q, Aradu.JRW7I, Aradu.JS8C6, Aradu.JU7EM, Aradu.JVL5C, Aradu.JVR5P,
Aradu.JW82A, Aradu.JWJ1D, Aradu.JX8TL, Aradu.JY7EA, Aradu.JY7FR, Aradu.JY8JV, Aradu.K087N, Aradu.K0XH2, Aradu.K18SI, Aradu.K1JIV, Aradu.K1MHV, Aradu.K26ER, Aradu.K2GBA, Aradu.K2UJH, Aradu.K39J0, Aradu.K3P5U, Aradu.K4UMD, Aradu.K66VF, Aradu.K7I1H, Aradu.K7MDC, Aradu.K85GV, Aradu.K86MJ, Aradu.K8NNH, Aradu.K8WMI, Aradu.K9JBW,
Aradu.KB85J, Aradu.KCP9Z, Aradu.KCW1H, Aradu.KE8EG, Aradu.KH0NV, Aradu.KH3GJ, Aradu.KJJ3J, Aradu.KM7BW, Aradu.KP4P1, Aradu.KPP3S, Aradu.KQ0S1, Aradu.KQ6ER, Aradu.KQH6P, Aradu.KRT11, Aradu.KS17M, Aradu.KS35M, Aradu.KUB07, Aradu.KVD8P, Aradu.KW0UC, Aradu.KW5QZ, Aradu.KZ4HC, Aradu.KZJ8G, Aradu.L2A8K, Aradu.L2RLN, Aradu.L2XCF,
Aradu.L3GIE, Aradu.L4G46, Aradu.L4IDY, Aradu.L59VH, Aradu.L5KMF, Aradu.L5Z6S, Aradu.L6509, Aradu.L6CJM, Aradu.L6KHA, Aradu.L7EUR, Aradu.L7JC3, Aradu.L7RAQ, Aradu.L8EUY, Aradu.LBL22, Aradu.LHT3X, Aradu.LHY14, Aradu.LI9R7, Aradu.LIH6D, Aradu.LIU1Z, Aradu.LJH45, Aradu.LN1AR, Aradu.LP8UK, Aradu.LRX3N, Aradu.LUD1L, Aradu.LUI60,
Aradu.LVX09, Aradu.LW9UU, Aradu.M0247, Aradu.M2MY1, Aradu.M2WJ5, Aradu.M3JU2, Aradu.M4ANC, Aradu.M5CVM, Aradu.M5IDE, Aradu.M5Y6K, Aradu.M694K, Aradu.M6J76, Aradu.M6QCX, Aradu.M8IWB, Aradu.M8T4Y, Aradu.M8WPC, Aradu.M999T, Aradu.M9DQQ, Aradu.M9YMG, Aradu.MA4F6, Aradu.MA5IZ, Aradu.MA8JD, Aradu.MC6ZY, Aradu.MCA4R, Aradu.MD540,
Aradu.MF6JY, Aradu.MF7QX, Aradu.MH4BI, Aradu.MI0MX, Aradu.MIN9E, Aradu.MJL9H, Aradu.ML4QF, Aradu.MM04T, Aradu.MN6GR, Aradu.MP2U2, Aradu.MQ9LE, Aradu.MR0JP, Aradu.MR205, Aradu.MR70H, Aradu.MS0FC, Aradu.MSF8H, Aradu.MT996, Aradu.MVR0Y, Aradu.MW28A, Aradu.MXJ1E, Aradu.N0YRE, Aradu.N19GT, Aradu.N214F, Aradu.N2SI1, Aradu.N44D1,
Aradu.N4UMX, Aradu.N4W3T, Aradu.N5EXG, Aradu.N6931, Aradu.N6UYX, Aradu.N75LE, Aradu.N83UP, Aradu.N886B, Aradu.N89M1, Aradu.N9W26, Aradu.N9YIV, Aradu.NA64A, Aradu.NA6VL, Aradu.NAK2B, Aradu.NB41M, Aradu.NCJ3G, Aradu.NEM0A, Aradu.NF2EY, Aradu.NF7GA, Aradu.NG3QM, Aradu.NHB6E, Aradu.NHD2U, Aradu.NJJ5I, Aradu.NKJ9K, Aradu.NM4VV,
Aradu.NN49E, Aradu.NQ5JJ, Aradu.NQR1A, Aradu.NS7T4, Aradu.NSE79, Aradu.NT0E1, Aradu.NTZ01, Aradu.NU2AP, Aradu.NU4M5, Aradu.NU7EZ, Aradu.NU7GQ, Aradu.NX8CY, Aradu.NY5CH, Aradu.P05N1, Aradu.P0E5I, Aradu.P0FWN, Aradu.P0P5A, Aradu.P12FR, Aradu.P1KD9, Aradu.P1M3A, Aradu.P2LIW, Aradu.P3K5R, Aradu.P45MB, Aradu.P49BC, Aradu.P49EX,
Aradu.P4PR7, Aradu.P4R4T, Aradu.P5PU5, Aradu.P5RDE, Aradu.P6639, Aradu.P68ES, Aradu.P6B7L, Aradu.P7V2Q, Aradu.P8P9U, Aradu.P9LMQ, Aradu.P9YG3, Aradu.PD3AE, Aradu.PDF66, Aradu.PE5Z3, Aradu.PF7SH, Aradu.PFE1Y, Aradu.PFR3P, Aradu.PI7D5, Aradu.PK56K, Aradu.PK5F8, Aradu.PKU31, Aradu.PLL31, Aradu.PM81Q, Aradu.PN6YL, Aradu.PNP6E,
Aradu.PQ485, Aradu.PQ5FN, Aradu.PQL62, Aradu.PQP29, Aradu.PQW7L, Aradu.PT6YJ, Aradu.PTT1L, Aradu.PUN0Z, Aradu.PVS62, Aradu.PY0W5, Aradu.PY3DM, Aradu.PY9TY, Aradu.PZ5G0, Aradu.Q018E, Aradu.Q04NV, Aradu.Q0YIY, Aradu.Q17ZW, Aradu.Q26PA, Aradu.Q2L33, Aradu.Q2WGT, Aradu.Q3CVS, Aradu.Q3EPY, Aradu.Q42UT, Aradu.Q451G, Aradu.Q4KBE,
Aradu.Q54JY, Aradu.Q5BFV, Aradu.Q5FHV, Aradu.Q5M0R, Aradu.Q6ITY, Aradu.Q6K0D, Aradu.Q6K1U, Aradu.Q6RW0, Aradu.Q6XU2, Aradu.Q719V, Aradu.Q8BYL, Aradu.Q8Q73, Aradu.Q95QW, Aradu.Q9ATY, Aradu.QA1YT, Aradu.QA3D9, Aradu.QA3MD, Aradu.QC0V1, Aradu.QDM46, Aradu.QEI5A, Aradu.QG7T6, Aradu.QIF3G, Aradu.QIK83, Aradu.QK6K1, Aradu.QMJ1T,
Aradu.QN6XD, Aradu.QNA2V, Aradu.QNJ8T, Aradu.QP8YS, Aradu.QPZ5M, Aradu.QR1UU, Aradu.QS67I, Aradu.QTQ5I, Aradu.QTT46, Aradu.QU3LC, Aradu.QU946, Aradu.QVF0N, Aradu.QWH3Y, Aradu.QWV43, Aradu.QYX69, Aradu.QYX6Q, Aradu.R0QFU, Aradu.R1FC6, Aradu.R1GIP, Aradu.R1NXV, Aradu.R1SGR, Aradu.R1TK1, Aradu.R3EP2, Aradu.R3WD0, Aradu.R5Y58,
Aradu.R6NM7, Aradu.R77EI, Aradu.R7N81, Aradu.R8B39, Aradu.R8MZV, Aradu.R8R5N, Aradu.R93S8, Aradu.R97B5, Aradu.R9DMI, Aradu.R9QYW, Aradu.RA7IM, Aradu.RA8II, Aradu.RBU21, Aradu.RC5C1, Aradu.RD48R, Aradu.REJ9M, Aradu.RG3IL, Aradu.RG89H, Aradu.RGQ39, Aradu.RI1ZA, Aradu.RI7MX, Aradu.RN6JQ, Aradu.RND4W, Aradu.RP1NW, Aradu.RR0EZ,
Aradu.RS75T, Aradu.RSX9K, Aradu.RV0E2, Aradu.RV5FT, Aradu.RW6A6, Aradu.RWZ2F, Aradu.RY5ZC, Aradu.RYD0R, Aradu.RZQ2S, Aradu.S166E, Aradu.S1XXM, Aradu.S2D7R, Aradu.S2LB7, Aradu.S2S1T, Aradu.S4I37, Aradu.S59W5, Aradu.S6N02, Aradu.S70BL, Aradu.S7VWG, Aradu.S87C9, Aradu.S8SMF, Aradu.S8ZM5, Aradu.S93JG, Aradu.S94GV, Aradu.S9HVX,
Aradu.S9QT0, Aradu.SC4Y7, Aradu.SCK30, Aradu.SDQ6B, Aradu.SE4HS, Aradu.SEV4G, Aradu.SIR0L, Aradu.SKP5J, Aradu.SM8C1, Aradu.SP98G, Aradu.ST3ZN, Aradu.ST5ZJ, Aradu.SU3ZV, Aradu.SUG7E, Aradu.T01MJ, Aradu.T02SH, Aradu.T06PM, Aradu.T0NTP, Aradu.T0V0F, Aradu.T1NFP, Aradu.T3TT2, Aradu.T4MNE, Aradu.T4VTL, Aradu.T554D, Aradu.T5UQE,
Aradu.T63NS, Aradu.T66QJ, Aradu.T6B3Q, Aradu.T7M3D, Aradu.T7MKR, Aradu.T95AB, Aradu.T991P, Aradu.T9XH7, Aradu.TA4YU, Aradu.TE7Z6, Aradu.TEE7G, Aradu.TF48T, Aradu.TF4C3, Aradu.TGY3R, Aradu.TH3YB, Aradu.TK2XC, Aradu.TLE1X, Aradu.TM9FX, Aradu.TN6E9, Aradu.TQ29S, Aradu.TQB20, Aradu.TVX63, Aradu.TWB79, Aradu.TX1JS, Aradu.TYF13,
Aradu.TYQ4J, Aradu.TZG12, Aradu.U028U, Aradu.U1F3Q, Aradu.U30JE, Aradu.U3BMP, Aradu.U45Z9, Aradu.U564S, Aradu.U5WQ0, Aradu.U97E0, Aradu.U9QF3, Aradu.UAJ8F, Aradu.UB6EM, Aradu.UD7DN, Aradu.UEE29, Aradu.UGD4H, Aradu.UJ3AM, Aradu.UK9Q3, Aradu.UML62, Aradu.UP0S8, Aradu.UPF3X, Aradu.UPS4N, Aradu.UR38U, Aradu.USC1D, Aradu.UTM4I,
Aradu.UTN5Z, Aradu.UV8VI, Aradu.UWU2J, Aradu.UX53C, Aradu.UY7F2, Aradu.UZQ1F, Aradu.V0C1K, Aradu.V0MLS, Aradu.V1I34, Aradu.V1JJM, Aradu.V1YHS, Aradu.V2846, Aradu.V2H7H, Aradu.V2KKS, Aradu.V322S, Aradu.V3G92, Aradu.V3MB3, Aradu.V45IY, Aradu.V4CDP, Aradu.V7U3M, Aradu.V8216, Aradu.V87T3, Aradu.V8CG2, Aradu.V8TYV, Aradu.V906X,
Aradu.VF877, Aradu.VFE8Z, Aradu.VGU9S, Aradu.VHJ4V, Aradu.VI2TK, Aradu.VKT6C, Aradu.VLI97, Aradu.VN2IE, Aradu.VNY1Z, Aradu.VQR51, Aradu.VT1LM, Aradu.VTB36, Aradu.VUQ4V, Aradu.VV69K, Aradu.VXN08, Aradu.VY5X0, Aradu.VYL3S, Aradu.VZ1DU, Aradu.W013I, Aradu.W0GZN, Aradu.W0LNB, Aradu.W1CU1, Aradu.W1WN9, Aradu.W20TC, Aradu.W2C6R,
Aradu.W2M93, Aradu.W2UK2, Aradu.W2VYJ, Aradu.W3H15, Aradu.W47IW, Aradu.W4FQN, Aradu.W4QBX, Aradu.W59W1, Aradu.W6RKN, Aradu.W72XI, Aradu.W7BVY, Aradu.W7CVG, Aradu.W7X3F, Aradu.W9QAZ, Aradu.WA69B, Aradu.WCT8F, Aradu.WE6GV, Aradu.WEB5E, Aradu.WG73C, Aradu.WGD5S, Aradu.WHI55, Aradu.WIE3Z, Aradu.WJ45Z, Aradu.WK1DX, Aradu.WL99W,
Aradu.WLM92, Aradu.WNJ05, Aradu.WNV5J, Aradu.WP14Z, Aradu.WP4BZ, Aradu.WQ692, Aradu.WRM1I, Aradu.WS9IC, Aradu.WTG7W, Aradu.WTI0M, Aradu.WX5KN, Aradu.WX9EY, Aradu.WYR1J, Aradu.X00N6, Aradu.X1DBP, Aradu.X1NLK, Aradu.X1PX9, Aradu.X23GX, Aradu.X2EX1, Aradu.X3CG0, Aradu.X4EQE, Aradu.X4KHC, Aradu.X5EYQ, Aradu.X5N27, Aradu.X6MU8,
Aradu.X6PCM, Aradu.X6V7K, Aradu.X7QYA, Aradu.X7SSS, Aradu.X8RD5, Aradu.XA20N, Aradu.XBG2F, Aradu.XC2X4, Aradu.XC950, Aradu.XCH0C, Aradu.XD2IU, Aradu.XEJ5N, Aradu.XGX26, Aradu.XI84Q, Aradu.XL4N2, Aradu.XL7UQ, Aradu.XLP63, Aradu.XQ1XQ, Aradu.XQH1P, Aradu.XQH63, Aradu.XQZ5U, Aradu.XR3BY, Aradu.XT73H, Aradu.XUD70, Aradu.XUN74,
Aradu.XW267, Aradu.XY8KB, Aradu.Y0CNQ, Aradu.Y0GMD, Aradu.Y1RGP, Aradu.Y2Y19, Aradu.Y3AAH, Aradu.Y3I8Z, Aradu.Y43HK, Aradu.Y4DRW, Aradu.Y4VNZ, Aradu.Y57HU, Aradu.Y66P0, Aradu.Y6TV9, Aradu.Y6V5V, Aradu.Y7J6S, Aradu.YAZ0R, Aradu.YD8KP, Aradu.YF7CH, Aradu.YG73I, Aradu.YI094, Aradu.YL141, Aradu.YQ5PE, Aradu.YR5SJ, Aradu.YR762,
Aradu.YRM8T, Aradu.YS8K9, Aradu.YSL6L, Aradu.YSN3X, Aradu.YV0F0, Aradu.YVH9W, Aradu.YW1IX, Aradu.YWN5L, Aradu.YXG3J, Aradu.Z13J2, Aradu.Z59DI, Aradu.Z5A2W, Aradu.Z6UH4, Aradu.Z6WHT, Aradu.Z71X9, Aradu.Z73PP, Aradu.Z82JT, Aradu.Z87LD, Aradu.Z88A2, Aradu.Z8ACH, Aradu.Z8JLA, Aradu.Z9830, Aradu.Z9Z80, Aradu.ZA13P, Aradu.ZE0ZY,
Aradu.ZG6C0, Aradu.ZH4DX, Aradu.ZH83U, Aradu.ZK18U, Aradu.ZK7M3, Aradu.ZMT4V, Aradu.ZP7JG, Aradu.ZPP4Z, Aradu.ZR16S, Aradu.ZS0NF, Aradu.ZT0RA, Aradu.ZT8PK, Aradu.ZTA1W, Aradu.ZV3G2, Aradu.ZX8PA, Aradu.ZY590

Regulon: Aradu.QBS8R targets
